(R)-pantothenate biosynthesis in Massilia cavernae

Class: Cofactor biosynthesis. Proteins placed by automatic annotation (unreviewed entries).

Sub-pathway: (R)-pantoate from 3-methyl-2-oxobutanoate
Step 1 of 2: 3-methyl-2-oxobutanoate hydroxymethyltransferase (EC 2.1.2.11). Genes: panB (D3872_13895, A0A418XRQ3)
  (6R)-5,10-methylene-5,6,7,8-tetrahydrofolate + 3-methyl-2-oxobutanoate + H2O = 2-dehydropantoate + (6S)-5,6,7,8-tetrahydrofolate [RHEA:11824]

Sub-pathway: (R)-pantothenate from (R)-pantoate and beta-alanine
Step 1 of 1: pantoate--beta-alanine ligase (AMP-forming) (EC 6.3.2.1). Genes: panC (D3872_15060, A0A418XRE0)
  (R)-pantoate + beta-alanine + ATP = (R)-pantothenate + AMP + diphosphate + H(+) [RHEA:10912]
